# ABC transporters - Streptosporangium roseum
KEGG pathway sro02010
Organism: Streptosporangium roseum (Prokaryotes > Bacteria > Actinomycetota > Streptosporangium)
Derived from the reference map by orthology, which does not show that the pathway is active here.
Class: Environmental Information Processing > Membrane transport

The ATP-binding cassette (ABC) transporters form one of the largest known protein families, and are widespread in bacteria, archaea, and eukaryotes. They couple ATP hydrolysis to active transport of a wide variety of substrates such as ions, sugars, lipids, sterols, peptides, proteins, and drugs. The structure of a prokaryotic ABC transporter usually consists of three components; typically two integral membrane proteins each having six transmembrane segments, two peripheral proteins that bind and hydrolyze ATP, and a periplasmic (or lipoprotein) substrate-binding protein. Many of the genes for the three components form operons as in fact observed in many bacterial and archaeal genomes. On the other hand, in a typical eukaryotic ABC transporter, the membrane spanning protein and the ATP-binding protein are fused, forming a multi-domain protein with the membrane-spanning domain (MSD) and the nucleotide-binding domain (NBD).

[Interactions and regulation (reference wiring, genes placed by orthology)]
Orthophosphate is linked to the complex of Sros_8334 [pstB] + Sros_8333 [pstA] + Sros_8332 [pstC] + Sros_8331 [pstS] (relation type not given).
Teichoic acid is linked to the complex of Sros_8936 [tagH] + Sros_8935 [tagG] (relation type not given).
Alkanesulfonate is linked to the complex of Sros_3066 [ssuB]/Sros_7802 [ssuB]/Sros_9277 [ssuB] + Sros_3065 [ssuC]/Sros_7803 [ssuC]/Sros_9278 [ssuC] + Sros_3067 [ssuA] group (Sros_3067 [ssuA], Sros_7374 [ssuA], Sros_7798 [ssuA], Sros_7804 [ssuA], Sros_9276 [ssuA]) (relation type not given).
Hemine is linked to the complex of Sros_1933 [hrtA] + Sros_1934 [hrtB] (relation type not given).
Oleandomycin is linked to the complex of Sros_6786 [oleC4] + Sros_6787 [oleC5] (relation type not given).
Spermidine/Putrescine is linked to the complex of Sros_1804 [potA]/Sros_1881 [potA] + Sros_1802 [potB]/Sros_1883 [potB] + Sros_1803 [potC]/Sros_1884 [potC] + Sros_1801 [potD]/Sros_1882 [potD] (relation type not given).
Fe3+ is linked to the complex of Sros_5570 [afuC]/Sros_8128 [afuC] + Sros_5569 [afuB]/Sros_8129 [afuB] + Sros_5559 [afuA]/Sros_8130 [afuA] (relation type not given).
Molybdate is linked to the complex of Sros_9029 [modC] + Sros_9030 [modB] + Sros_9031 [modA] (relation type not given).
L-Glutamate is linked to the complex of Sros_2223 [gluA]/Sros_6293 [gluA] + Sros_2220 [gluD]/Sros_6296 [gluD] + Sros_2221 [gluC]/Sros_6295 [gluC] + Sros_2222 [gluB]/Sros_6294 [gluB] (relation type not given).
Maltose/Maltodextrin is linked to Sros_3350 [msmX] group (Sros_3350 [msmX], Sros_3490 [msmX], Sros_5875 [msmX], Sros_6516 [msmX]) (relation type not given).
Betaine/Choline/L-Proline is linked to the complex of Sros_1796 [proV] + Sros_1795 [proW] + Sros_1793 [proX]/Sros_1794 [proX] (relation type not given).
Betaine/Choline/L-Proline is linked to the complex of Sros_8181 [opuA] + Sros_8179 [opuBD]/Sros_8180 [opuBD] + Sros_8178 [opuC] (relation type not given).
Galactose oligosaccharide/Cyclomaltodextrin/Maltodextrin is linked to the complex of Sros_3350 [msmX] group + Sros_0942 [ganQ]/Sros_3327 [ganQ]/Sros_3341 [ganQ] + Sros_0941 [ganP]/Sros_3326 [ganP]/Sros_3340 [ganP] + Sros_0940 [cycB]/Sros_3325 [cycB]/Sros_3339 [cycB] (relation type not given).
L-Valine/L-Leucine/L-Isoleucine is linked to the complex of Sros_2960 [livF] group (Sros_2960 [livF], Sros_3031 [livF], Sros_4710 [livF], Sros_5998 [livF], Sros_7510 [livF]) + Sros_1981 [livG] group (Sros_1981 [livG], Sros_2959 [livG], Sros_3030 [livG], Sros_4709 [livG], Sros_5999 [livG], Sros_7509 [livG], Sros_9108 [livG]) + Sros_2958 [livM] group (Sros_2958 [livM], Sros_3028 [livM], Sros_4712 [livM], Sros_6000 [livM], Sros_7509 [livG]) + Sros_2957 [livH] group (Sros_2957 [livH], Sros_3029 [livH], Sros_4711 [livH], Sros_6001 [livH], Sros_7507 [livH]) + Sros_1979 [livK] group (Sros_1979 [livK], Sros_2956 [livK], Sros_4713 [livK], Sros_6002 [livK], Sros_7508 [livK]) (relation type not given).
Melibiose/Raffinose/Isomaltotriose is linked to the complex of Sros_3350 [msmX] group + Sros_0294 [msmG] group (Sros_0294 [msmG], Sros_2253 [msmG], Sros_4891 [msmG], Sros_8234 [msmG]) + Sros_0295 [msmF] group (Sros_0295 [msmF], Sros_2254 [msmF], Sros_4890 [msmF], Sros_6550 [msmF], Sros_8235 [msmF]) + Sros_0296 [msmE]/Sros_4889 [msmE]/Sros_8236 [msmE] (relation type not given).
Lactose/L-Arabinose is linked to the complex of Sros_6586 [lacG] + Sros_6585 [lacF] + Sros_6584 [lacE] (relation type not given).
Mannitol/D-Sorbitol is linked to Sros_3350 [msmX] group (relation type not given).
D-Methionine is linked to the complex of Sros_3248 [metN] + Sros_3249 [metI] + Sros_3250 [metQ]/Sros_7906 [metQ] (relation type not given).
Urea is linked to Sros_2325 [urtA] (relation type not given).
Sucrose/Maltose/alpha,alpha-Trehalose is linked to the complex of Sros_1625 [aglE]/Sros_7166 [aglE] + Sros_3350 [msmX] group + Sros_1623 [aglG]/Sros_7164 [aglG] + Sros_1624 [aglF]/Sros_7165 [aglF] (relation type not given).
Aldotetraouronic acid is linked to the complex of Sros_1291 [lplC] + Sros_1292 [lplB] + Sros_1293 [lplA] (relation type not given).
Oligopeptide is linked to the complex of Sros_3173 [oppF]/Sros_8930 [oppF] + Sros_3172 [oppD]/Sros_8931 [oppD] + Sros_3152 [oppC]/Sros_8932 [oppC] + Sros_3151 [oppB]/Sros_8933 [oppB] + Sros_3150 [oppA]/Sros_8934 [oppA] (relation type not given).
alpha,alpha-Trehalose/Maltose is linked to Sros_1626 [thuE] (relation type not given).
N-Acetyl-D-glucosamine is linked to the complex of Sros_2049 [ngcG]/Sros_5530 [ngcG]/Sros_7705 [ngcG] + Sros_2048 [ngcF]/Sros_5529 [ngcF]/Sros_7706 [ngcF] + Sros_2047 [ngcE]/Sros_5528 [ngcE]/Sros_7707 [ngcE] (relation type not given).
Glutathione is linked to the complex of Sros_1953 [gsiA]/Sros_7097 [gsiA]/Sros_7206 [gsiA] + Sros_1952 [gsiD]/Sros_7098 [gsiD]/Sros_7205 [gsiD] + Sros_1951 [gsiC]/Sros_7099 [gsiC]/Sros_7204 [gsiC] + Sros_1954 [gsiB]/Sros_7096 [gsiB]/Sros_7203 [gsiB] (relation type not given).
Cellobiose is linked to the complex of Sros_3350 [msmX] group + Sros_3306 [cebG]/Sros_7171 [cebG] + Sros_3307 [cebF]/Sros_7172 [cebF] + Sros_3308 [cebE]/Sros_7173 [cebE] (relation type not given).
Chitobiose is linked to the complex of Sros_3073 [chiG]/Sros_5004 [chiG] + Sros_3074 [chiF]/Sros_5003 [chiF] + Sros_3075 [chiE]/Sros_5002 [chiE] (relation type not given).
alpha-1,5-L-Arabinobiose/alpha-1,5-L-Arabinotriose/alpha-1,5-L-Arabinotetraose is linked to Sros_3350 [msmX] group (relation type not given).
Chitobiose is linked to the complex of Sros_2192 [dasC]/Sros_7723 [dasC]/Sros_9093 [dasC] + Sros_2193 [dasB]/Sros_7724 [dasB]/Sros_9092 [dasB] + Sros_2194 [dasA]/Sros_7725 [dasA]/Sros_9091 [dasA] + Sros_3350 [msmX] group (relation type not given).
Phospholipid is linked to the complex of Sros_1074 [mlaF] + Sros_3024 [mlaE]/Sros_3025 [mlaE] + Sros_3018 [mlaD] group (Sros_3018 [mlaD], Sros_3019 [mlaD], Sros_3020 [mlaD], Sros_3021 [mlaD], Sros_3022 [mlaD], Sros_3023 [mlaD]) (relation type not given).
Coelichelin/Fe-enterobactin is linked to the complex of Sros_0853 [fagD] group (Sros_0853 [fagD], Sros_1784 [fagD], Sros_3071 [fagD], Sros_3470 [fagD], Sros_4230 [fagD], Sros_5108 [fagD], Sros_7985 [fagD]) + Sros_0851 [fepD] group (Sros_0851 [fepD], Sros_3070 [fepD], Sros_3467 [fepD], Sros_5109 [fepD], Sros_7986 [fepD]) + Sros_3068 [fepC] group (Sros_3068 [fepC], Sros_3465 [fepC], Sros_5111 [fepC], Sros_7988 [fepC]) + Sros_0852 [fepG] group (Sros_0852 [fepG], Sros_3069 [fepG], Sros_3466 [fepG], Sros_4232 [fepG], Sros_5110 [fepG], Sros_7987 [fepG]) (relation type not given).
D-Glucose/D-Mannose is linked to the complex of Sros_3350 [msmX] group + Sros_7937 [gtsC] + Sros_7938 [gtsB] + Sros_7939 [gtsA] (relation type not given).
Adenosine/Inosine/Uridine is linked to the complex of Sros_1269 [bmpA] + Sros_1272 [nupC] + Sros_1270 [nupA] + Sros_1271 [nupB] (relation type not given).
Zinc cation is linked to the complex of Sros_2342 [znuC]/Sros_3483 [znuC] + Sros_2341 [znuB]/Sros_3482 [znuB] + Sros_2343 [znuA]/Sros_3481 [znuA] (relation type not given).
D-Xylose is linked to the complex of Sros_6740 [xylG] + Sros_6739 [xylH] + Sros_6741 [xylF]/Sros_8731 [xylF] (relation type not given).
AI-2/D-Ribose/D-Xylose is linked to the complex of Sros_1399 [rbsA] group (Sros_1399 [rbsA], Sros_2416 [rbsA], Sros_7476 [rbsA], Sros_8259 [rbsA]) + Sros_1400 [rbsC] group (Sros_1400 [rbsC], Sros_2414 [rbsC], Sros_2415 [rbsC], Sros_7475 [rbsC], Sros_8258 [rbsC]) + Sros_1401 [rbsB] group (Sros_1401 [rbsB], Sros_2417 [rbsB], Sros_7477 [rbsB], Sros_8213 [rbsB], Sros_8257 [rbsB]) (relation type not given).
D-Galactofuranose is linked to the complex of Sros_6223 [ytfQ] + Sros_6222 [ytfR] + Sros_6220 [ytfT]/Sros_6221 [ytfT] (relation type not given).
Cobalt ion is linked to the complex of Sros_0994 [cbiQ] + Sros_0993 [cbiM] + Sros_0995 [cbiO] (relation type not given).
Nickel is linked to the complex of Sros_0994 [cbiQ] + Sros_0993 [cbiM] + Sros_0995 [cbiO] (relation type not given).
Biotin is linked to the complex of Sros_5458 [bioN] + Sros_5457 [bioM] + Sros_5454 [bioY]/Sros_8405 [bioY] (relation type not given).
Biotin is linked to the complex of Sros_8786 [ecfT] + Sros_5454 [bioY]/Sros_8405 [bioY] (relation type not given).
sn-Glycerol 3-phosphate is linked to Sros_6965 [ugpB] (relation type not given).

[Genes]
Sros_0294: ABC sugar transporter, inner membrane subunit [K10119]
Sros_0295: ABC-type sugar transport system periplasmic component-like protein [K10118]
Sros_0296: conserved hypothetical protein [K10117]
Sros_0851: transport system permease protein [K23186]
Sros_0852: iron-enterobactin transporter permease [K23187]
Sros_0853: ABC transporter, periplasmic solute-binding protein [K25286]
Sros_0940: maltose ABC transporter periplasmic protein [K15770]
Sros_0941: maltose transporter membrane protein [K15771]
Sros_0942: maltose/maltodextrin transport system (permease) [K15772]
Sros_0993: cobalamin (vitamin B12) biosynthesis CbiM protein [K02007]
Sros_0994: cobalt ABC transporter, permease protein [K02008]
Sros_0995: cobalt ABC transporter, ATPase subunit [K02006]
Sros_1074: ABC-type transport system involved in resistance to organic solvents ATPase component-like protein [K02065]
Sros_1269: ABC-type transport system substrate-binding protein [K07335]
Sros_1270: sugar ABC transporter, ATP-binding protein [K23537]
Sros_1271: sugar ABC transporter, permease protein [K23535]
Sros_1272: nucleoside ABC transporter membrane protein [K23536]
Sros_1291: conserved hypothetical protein [K17320]
Sros_1292: transmembrane lipoprotein [K17319]
Sros_1293: ABC-type sugar transport system periplasmic component-like protein [K17318]
Sros_1399: ABC transporter ATP-binding protein [K10441; EC 7.5.2.7]
Sros_1400: D-ribose transport system permease protein [K10440]
Sros_1401: ribose ABC transporter, substrate binding protein [K10439]
Sros_1403: RbsD [K06726; EC 5.4.99.62]
Sros_1453: cell-division ATP-binding protein [K09812]
Sros_1454: Cell division protein-like protein [K09811]
Sros_1623: ABC-type sugar transport system permease component-like protein [K10234]
Sros_1624: ABC-type sugar transport systems permease components-like protein [K10233]
Sros_1625: alpha-glucoside ABC transporter periplasmic-binding protein [K10232]
Sros_1626: putative sugar ABC transporter, periplasmic sugar-binding protein [K10236]
Sros_1784: conserved hypothetical protein [K25286]
Sros_1793: ABC-type proline/glycine betaine transport systems periplasmic components-like protein [K02002]
Sros_1794: ABC-type proline/glycine betaine transport systems periplasmic components-like protein [K02002]
Sros_1795: ABC transporter permease protein [K02001]
Sros_1796: glycine betaine/proline ABC transporter, ATP-binding protein [K02000; EC 7.6.2.9]
Sros_1801: spermidine/putrescine ABC transporter, periplasmic spermidine/putrescine-binding protein [K11069]
Sros_1802: spermidine/putrescine ABC transporter, permease protein [K11071]
Sros_1803: spermidine/putrescine ABC transporter, permease protein [K11070]
Sros_1804: ABC-type spermidine/putrescine transport systems ATPase components-like protein [K11072; EC 7.6.2.11]
Sros_1881: polyamine transport protein PotG [K11072; EC 7.6.2.11]
Sros_1882: Spermidine/putrescine-binding periplasmic protein-like protein [K11069]
Sros_1883: polyamine ABC transporter, permease protein [K11071]
Sros_1884: binding-protein-dependent transport systems inner membrane component [K11070]
Sros_1933: conserved hypothetical protein [K09814; EC 7.6.2.-]
Sros_1934: hypothetical protein [K09813]
Sros_1951: binding-protein-dependent transport systems inner membrane component [K13890]
Sros_1952: oligopeptide ABC transporter, permease protein [K13891]
Sros_1953: glutathione import ATP-binding protein GsiA [K13892]
Sros_1954: ABC-type dipeptide transport system periplasmic component-like protein [K13889]
Sros_1979: ABC-type branched-chain amino acid transport systems periplasmic component-like protein [K01999]
Sros_1981: ABC transporter related protein [K01995]
Sros_2047: ABC-type sugar transport system periplasmic component-like protein [K10200]
Sros_2048: binding-protein-dependent transport systems inner membrane component [K10201]
Sros_2049: sugar ABC transporter (permease) [K10202]
Sros_2192: putative sugar ABC transporter, permease protein [K17331]
Sros_2193: binding-protein-dependent transport systems inner membrane component [K17330]
Sros_2194: ABC-type sugar transport system periplasmic component-like protein [K17329]
Sros_2220: ABC-type amino acid transport system permease component-like protein [K10007]
Sros_2221: binding-protein-dependent transport systems inner membrane component [K10006]
Sros_2222: glutamine ABC transporter (glutamine-binding protein) [K10005]
Sros_2223: amino acid permease ATP-binding protein [K10008; EC 7.4.2.1]
Sros_2253: sugar ABC transporter (permease) [K10119]
Sros_2254: putative permease component of ABC transporter [K10118]
Sros_2325: nitrile hydratase regulator [K11959]
Sros_2341: conserved hypothetical protein [K09816]
Sros_2342: ABC transporter related protein [K09817; EC 7.2.2.20]
Sros_2343: periplasmic solute binding protein [K09815]
Sros_2414: ribose ABC transporter (permease) [K10440]
Sros_2415: inner-membrane translocator [K10440]
Sros_2416: ABC transporter related protein [K10441; EC 7.5.2.7]
Sros_2417: ABC-type sugar transport system periplasmic component-like protein [K10439]
Sros_2956: extracellular ligand-binding receptor [K01999]
Sros_2957: leucine/isoleucine/valine transport system permease protein [K01997]
Sros_2958: ABC-type branched-chain amino acid transport system permease component-like protein [K01998]
Sros_2959: leucine/isoleucine/valine transport system ATP-binding protein [K01995]
Sros_2960: ABC transporter related protein [K01996]
Sros_3018: ABC-type transport system involved in resistance to organic solvents periplasmic component-like protein [K02067]
Sros_3019: ABC-type transport system involved in resistance to organic solvents periplasmic component-like protein [K02067]
Sros_3020: ABC-type transport system involved in resistance to organic solvents periplasmic component-like protein [K02067]
Sros_3021: ABC-type transport system involved in resistance to organic solvents periplasmic component-like protein [K02067]
Sros_3022: ABC-type transport system involved in resistance to organic solvents periplasmic component-like protein [K02067]
Sros_3023: ABC-type transport system involved in resistance to organic solvents periplasmic component-like protein [K02067]
Sros_3024: ABC-type transport system involved in resistance to organic solvents permease component-like protein [K02066]
Sros_3025: ABC-type transport system involved in resistance to organic solvents permease component-like protein [K02066]
Sros_3028: inner-membrane translocator [K01998]
Sros_3029: inner-membrane translocator [K01997]
Sros_3030: ABC transporter related protein [K01995]
Sros_3031: branched-chain amino acid ABC transporter, ATP-binding protein [K01996]
Sros_3065: binding-protein-dependent transport systems inner membrane component [K15554]
Sros_3066: ABC transporter related protein [K15555; EC 7.6.2.14]
Sros_3067: aliphatic sulfonates family ABC transporter, periplasmic ligand-binding protein [K15553]
Sros_3068: enterobactin-iron transport system ATP-binding protein [K23188; EC 7.2.2.17, 7.2.2.-]
Sros_3069: ferric enterobactin transport system permease protein FepG [K23187]
Sros_3070: iron-enterobactin transporter membrane protein [K23186]
Sros_3071: ferric enterobactin ABC transporter, ferric enterobactin-binding periplasmic protein FepB [K25286]
Sros_3073: sugar ABC transporter permease [K17246]
Sros_3074: sugar ABC transporter permease protein [K17245]
Sros_3075: sugar ABC transporter periplasmic sugar-binding protein [K17244]
Sros_3150: ABC-type oligopeptide transport system periplasmic component-like protein [K15580]
Sros_3151: binding-protein-dependent transport systems inner membrane component [K15581]
Sros_3152: oligopeptide ABC transporter (permease) [K15582]
Sros_3172: oligopeptide/dipeptide ABC transporter, ATP-binding protein-like protein [K15583]
Sros_3173: oligopeptide ABC transporter ATP-binding protein [K10823]
Sros_3248: D-methionine ABC transporter, ATP-binding protein [K02071]
Sros_3249: conserved hypothetical protein [K02072]
Sros_3250: putative TonB-dependent receptor [K02073]
Sros_3277: ABC transporter CydDC cysteine exporter (CydDC-E) family permease/ATP-binding protein CydC [K16012]
Sros_3278: ABC transporter, transmembrane region, type 1 [K16013]
Sros_3306: sugar transport system (permease) [K10242]
Sros_3307: sugar transport system (permease) [K10241]
Sros_3308: ABC-type sugar transport system periplasmic component-like protein [K10240]
Sros_3325: Maltose-binding periplasmic protein/domains-like protein [K15770]
Sros_3326: maltose transporter membrane protein [K15771]
Sros_3327: maltosaccharide ABC transporter, permease protein [K15772]
Sros_3339: Maltose-binding periplasmic protein/domains-like protein [K15770]
Sros_3340: binding-protein-dependent transport systems inner membrane component [K15771]
Sros_3341: putative sugar ABC transporter, permease protein [K15772]
Sros_3350: ABC-type sugar transport systems ATPase components-like protein [K10112; EC 7.5.2.-]
Sros_3465: ABC transporter related protein [K23188; EC 7.2.2.17, 7.2.2.-]
Sros_3466: ABC Fe+3-siderophore transporter, inner membrane subunit [K23187]
Sros_3467: transport system permease protein [K23186]
Sros_3470: periplasmic binding protein [K25286]
Sros_3481: hypothetical protein [K09815]
Sros_3482: zinc ABC transporter, permease protein [K09816]
Sros_3483: zinc/manganese/iron ABC transporter, ATP-binding protein [K09817; EC 7.2.2.20]
Sros_3490: sugar ABC transportor, ATP-binding protein [K10112; EC 7.5.2.-]
Sros_4107: ABC transporter related protein [K18230]
Sros_4230: periplasmic binding protein [K25286]
Sros_4232: transport system permease protein [K23187]
Sros_4511: ABC transporter, ATP-binding/permease protein [K14698; EC 7.-.-.-]
Sros_4512: ABC transporter component [K14699; EC 7.-.-.-]
Sros_4709: ABC transporter related protein [K01995]
Sros_4710: ABC transporter related protein [K01996]
Sros_4711: inner-membrane translocator [K01997]
Sros_4712: inner-membrane translocator [K01998]
Sros_4713: putative leucine/isoleucine/valine-binding protein precursor [K01999]
Sros_4889: ABC-type sugar transport system periplasmic component-like protein [K10117]
Sros_4890: sugar transport system (permease) [K10118]
Sros_4891: sugar ABC transporter, substrate-binding protein [K10119]
Sros_4937: ABC transporter related protein [K18230]
Sros_5002: ABC-type sugar transport system periplasmic component-like protein [K17244]
Sros_5003: sugar ABC transporter permease protein [K17245]
Sros_5004: sugar ABC transporter permease [K17246]
Sros_5108: ABC-type Fe3+-hydroxamate transport system periplasmic component-like protein [K25286]
Sros_5109: iron-enterobactin transporter membrane protein [K23186]
Sros_5110: iron-enterobactin transporter permease [K23187]
Sros_5111: ABC transporter related protein [K23188; EC 7.2.2.17, 7.2.2.-]
Sros_5454: BioY protein [K03523]
Sros_5457: cobalt import ATP-binding protein CbiO [K16784; EC 7.6.2.-]
Sros_5458: cobalt transport protein [K16783]
Sros_5528: ABC-type sugar transport system periplasmic component-like protein [K10200]
Sros_5529: binding-protein-dependent transport systems inner membrane component [K10201]
Sros_5530: sugar ABC transporter (permease) [K10202]
Sros_5559: ABC transporter periplasmic substrate-binding protein [K02012]
Sros_5569: binding-protein-dependent transport systems inner membrane component [K02011]
Sros_5570: ABC transporter related protein [K02010; EC 7.2.2.7]
Sros_5875: ABC transporter related protein [K10112; EC 7.5.2.-]
Sros_5998: putative branched-chain amino acid ABC transporter, ATP-binding protein [K01996]
Sros_5999: ABC transporter related protein [K01995]
Sros_6000: branched-chain amino acid transport system permease protein [K01998]
Sros_6001: inner-membrane translocator [K01997]
Sros_6002: ABC-type branched-chain amino acid transport systems, periplasmic component [K01999]
Sros_6220: inner membrane ABC transporter permease protein YjfF [K23509]
Sros_6221: monosaccharide-transporting ATPase [K23509]
Sros_6222: sugar ABC transporter ATP-binding protein [K10820; EC 7.5.2.9]
Sros_6223: periplasmic binding protein/LacI transcriptional regulator [K23508]
Sros_6293: ABC transporter related protein [K10008; EC 7.4.2.1]
Sros_6294: extracellular solute-binding protein [K10005]
Sros_6295: binding-protein-dependent transport systems inner membrane component [K10006]
Sros_6296: polar amino acid ABC transporter, inner membrane subunit [K10007]
Sros_6516: sugar ABC transporter, ATP-binding protein [K10112; EC 7.5.2.-]
Sros_6550: putative transmembrane binding-protein-dependent transporter [K10118]
Sros_6584: ABC transporter sugar binding protein [K10188]
Sros_6585: lactose transport system (permease) [K10189]
Sros_6586: binding-protein-dependent transport systems inner membrane component [K10190]
Sros_6739: ABC transporter membrane spanning protein (xylose) [K10544]
Sros_6740: ABC transporter related protein [K10545; EC 7.5.2.10]
Sros_6741: D-xylose-binding periplasmic ABC transporter protein [K10543]
Sros_6786: daunorubicin resistance ABC transporter ATPase subunit [K18232]
Sros_6787: ABC-2 type transporter [K18233]
Sros_6965: ABC-type sugar transport system periplasmic component-like protein [K05813]
Sros_7096: ABC-type dipeptide transport system periplasmic component-like protein [K13889]
Sros_7097: glutathione import ATP-binding protein GsiA [K13892]
Sros_7098: binding-protein-dependent transport systems inner membrane component [K13891]
Sros_7099: binding-protein-dependent transport systems inner membrane component [K13890]
Sros_7164: binding-protein-dependent transport systems inner membrane component [K10234]
Sros_7165: ABC alpha-glucoside transporter inner membrane binding protein [K10233]
Sros_7166: alpha-glucoside ABC transporter [K10232]
Sros_7171: sugar transport system (permease) [K10242]
Sros_7172: sugar transport system (permease) [K10241]
Sros_7173: sugar transport system (sugar-binding protein) [K10240]
Sros_7203: ABC-type dipeptide transport system periplasmic component-like protein [K13889]
Sros_7204: ABC-type dipeptide/oligopeptide/nickel transport systems permease components-like protein [K13890]
Sros_7205: binding-protein-dependent transport systems inner membrane component [K13891]
Sros_7206: oligopeptide transporter ATP-binding component [K13892]
Sros_7374: ABC transporter substrate binding protein [K15553]
Sros_7475: monosaccharide-transporting ATPase [K10440]
Sros_7476: D-ribose transport system ATP-binding protein [K10441; EC 7.5.2.7]
Sros_7477: sugar ABC transporter [K10439]
Sros_7507: ABC transporter, permease protein [K01997]
Sros_7508: branched-chain amino acid ABC transporter, periplasmic amino acid-binding protein, putative [K01999]
Sros_7509: branched chain amino acid ABC transporter, permease/ATP-binding protein [K01995, K01998]
Sros_7510: branched-chain amino acid transport ATP-binding protein LivF [K01996]
Sros_7527: conserved hypothetical protein [K18230]
Sros_7705: sugar ABC transporter (permease) [K10202]
Sros_7706: sugar ABC transporter permease protein [K10201]
Sros_7707: ABC-type sugar transport system periplasmic component-like protein [K10200]
Sros_7723: binding-protein-dependent transport systems inner membrane component [K17331]
Sros_7724: putative sugar ABC transporter, permease protein [K17330]
Sros_7725: ABC-type sugar transport system periplasmic component-like protein [K17329]
Sros_7798: sulfonate ABC transporter, periplasmic sulfonate-binding protein SsuA [K15553]
Sros_7802: ABC transporter ATP-binding protein [K15555; EC 7.6.2.14]
Sros_7803: ABC-type nitrate/sulfonate/bicarbonate transport system permease component-like protein [K15554]
Sros_7804: aliphatic sulfonate substrate binding component of ABC transporter [K15553]
Sros_7906: NlpA lipoprotein [K02073]
Sros_7937: ABC transporter (permease) [K17317]
Sros_7938: ABC transporter (permease) [K17316]
Sros_7939: ABC transporter (substrate-binding protein) [K17315]
Sros_7985: substrate-binding family protein, putative [K25286]
Sros_7986: ABC transporter, permease, Fe3+-siderophore transport system [K23186]
Sros_7987: ferric enterobactin transport protein FepG [K23187]
Sros_7988: ABC transporter related protein [K23188; EC 7.2.2.17, 7.2.2.-]
Sros_8128: ABC Fe+3 transporter, ATPase subunit [K02010; EC 7.2.2.7]
Sros_8129: iron ABC transporter, permease protein [K02011]
Sros_8130: iron ABC transporter, periplasmic iron-binding protein [K02012]
Sros_8178: ABC transporter substrate binding protein (proline/glycine/betaine) [K05845]
Sros_8179: proline/glycine betaine ABC transporter [K05846]
Sros_8180: ABC transporter membrane spanning protein (proline/glycine/betaine) [K05846]
Sros_8181: ABC transporter nucleotide binding/ATPase protein (proline/glycine/betaine) [K05847; EC 7.6.2.9]
Sros_8213: ABC sugar transporter, periplasmic ligand binding protein [K10439]
Sros_8234: maltose transport protein [K10119]
Sros_8235: ABC transporter, permease protein [K10118]
Sros_8236: ABC-type sugar transport system periplasmic component-like protein [K10117]
Sros_8257: periplasmic ribose-binding protein [K10439]
Sros_8258: ribose ABC transporter (permease) [K10440]
Sros_8259: ABC transporter-related protein [K10441; EC 7.5.2.7]
Sros_8331: phosphate ABC transporter, substrate-binding protein PstS [K02040]
Sros_8332: phosphate ABC transporter, inner membrane subunit PstC [K02037]
Sros_8333: phosphate ABC transporter, permease protein PstA [K02038]
Sros_8334: phosphate ABC transporter permease [K02036; EC 7.3.2.1]
Sros_8405: BioY family protein [K03523]
Sros_8731: putative sugar ABC transporter, substrate-binding protein [K10543]
Sros_8741: carbohydrate ABC transporter [K18887]
Sros_8742: carbohydrate ABC transporter [K18888]
Sros_8786: ABC-type cobalt transport system permease component CbiQ and related transporter-like protein [K16785]
Sros_8930: oligopeptide ABC transporter ATP-binding protein [K10823]
Sros_8931: oligopeptide/dipeptide ABC transporter, ATPase subunit [K15583]
Sros_8932: dipeptide ABC transporter (permease) [K15582]
Sros_8933: ABC transporter permease protein [K15581]
Sros_8934: ABC-type oligopeptide transport system periplasmic component-like protein [K15580]
Sros_8935: ABC-type polysaccharide/polyol phosphate export systems permease component-like protein [K09692]
Sros_8936: ABC-type polysaccharide/polyol phosphate transport system ATPase component-like protein [K09693; EC 7.5.2.4]
Sros_9029: putative ATP-binding component of ABC transporter [K02017; EC 7.3.2.5]
Sros_9030: ABC-type molybdate transport system permease component-like protein [K02018]
Sros_9031: ABC-type molybdate transporter, substrate-binding protein [K02020]
Sros_9091: ABC-type sugar transport system periplasmic component-like protein [K17329]
Sros_9092: trehalose/maltose transport inner membrane protein [K17330]
Sros_9093: binding-protein-dependent transport systems inner membrane component [K17331]
Sros_9108: ABC-type branched-chain amino acid transport systems ATPase component-like protein [K01995]
Sros_9215: hypothetical protein [K09811]
Sros_9276: ABC transporter, substrate-binding protein, aliphatic sulphonates [K15553]
Sros_9277: ABC transporter, ATPase subunit [K15555; EC 7.6.2.14]
Sros_9278: binding-protein-dependent transport systems inner membrane component [K15554]

[Compounds on the reference map, across all species]
Orthophosphate; L-Glutamate; D-Glucose; Heme; Manganese; Glycine; Zinc cation; L-Alanine; L-Lysine; L-Aspartate; Glutathione; Sulfate; L-Arginine; L-Glutamine; L-Serine; Copper; L-Ornithine; L-Phenylalanine; Urea; Nitrite; Sucrose; sn-Glycerol 3-phosphate; D-Fructose; Oligopeptide; Dipeptide; Choline; Glycerol; Biotin; D-Ribose; L-Leucine; Putrescine; L-Histidine; myo-Inositol; N-Acetyl-D-glucosamine; L-Proline; L-Amino acid; D-Mannose; Cobalt ion; D-Xylose; L-Valine; Cellobiose; L-Threonine; Maltose; Adenosine; Lactose; Nitrate; Taurine; Riboflavin; L-Arabinose; HCO3-; Nickel; Inosine; Uridine; Spermidine; Thiosulfate; Deoxyguanosine; D-Galacturonate; Lipopolysaccharide; Thiamine; Xylitol; Guanosine; Mannitol; L-Isoleucine; 5-Aminolevulinate; Pectate; Cytidine; Carnitine; L-Cystine; Raffinose; Erythritol; Deoxyuridine; Deoxyadenosine; Betaine; D-Sorbitol; D-Methionine; Phospholipid; Deoxycytidine; Choline sulfate; Cyclomaltodextrin; alpha,alpha-Trehalose; Orthophosphoric monoester; Hydroxyproline; Inositol 1-phosphate; 4-Trimethylammoniobutanoate; 4-Amino-5-hydroxymethyl-2-methylpyrimidine; Sodium cation; Cyanate; D-Allose; Phthalate; Xylobiose; Bacitracin; Chitobiose; Nopaline; D-Rhamnose; Xanthosine; Lipoprotein; Maltotriose; Maltodextrin; Oleandomycin; Isomaltotriose; Digalacturonate; 2-Aminoethylphosphonate; Galactose oligosaccharide; Methyl beta-D-galactoside; (E)-4-(Trimethylammonio)but-2-enoate; Octopine; Ciprofloxacin; Melibiose; Deoxyinosine; Vitamin B12; Fe(III)hydroxamate; Fe(III)dicitrate; Fe-enterobactin; Molybdate; Norfloxacin; Capsular polysaccharide; Lipo-oligosaccharide; Teichoic acid; Hemine; Sparfloxacin; Moxifloxacin; Polymyxin B; Colistin sulfate; Fe2+; Fe3+; Alkanesulfonate; Coelichelin; AI-2; Mannopine; Nickel(2+); N-Formyl-4-amino-5-aminomethyl-2-methylpyrimidine; alpha-1,5-L-Arabinobiose; alpha-1,5-L-Arabinotriose; alpha-1,5-L-Arabinotetraose; Aldotetraouronic acid; Tungstate; D-Galactofuranose; S-Methyl-L-cysteine; Maltotetraose
